Pyridoxal 5'-phosphate biosynthesis in Nonomuraea solani

Class: Cofactor biosynthesis. Proteins placed by automatic annotation (unreviewed entries).

Member: pyridoxal 5'-phosphate synthase (glutamine hydrolyzing) (EC 4.3.3.6). Genes: pdxS (SAMN05444920_107107, A0A1H6E193)
  aldehydo-D-ribose 5-phosphate + D-glyceraldehyde 3-phosphate + L-glutamine = pyridoxal 5'-phosphate + L-glutamate + phosphate + 3 H2O + H(+) [RHEA:31507]
